Organism: Lactuca sativa
Source: MapMan bin assignment (PLAZA 5.0)

Monofunctional enoyl-CoA hydratase (1):
Lsat_1_v5_gn_2_5940

Monofunctionial hydroxyacyl-CoA dehydrogenase (1):
Lsat_1_v5_gn_3_21560

MapMan bin: Lipid metabolism > lipid degradation > fatty acid degradation > alternative beta-oxidation
Identifier: 5.7.3.3
Parent bin: Lipid metabolism > lipid degradation > fatty acid degradation
Child terms with annotated genes: Lipid metabolism > lipid degradation > fatty acid degradation > alternative beta-oxidation > monofunctional enoyl-CoA hydratase (1); Lipid metabolism > lipid degradation > fatty acid degradation > alternative beta-oxidation > monofunctionial hydroxyacyl-CoA dehydrogenase (1)
